One subsystem of phaeogem Fistulifera solaris, a genome-scale metabolic model of Fistulifera solaris: 3 reactions and 9 genes.

1. 2-methylcitrate oxaloacetate-lyase
   propanoyl-CoA + H2O + oxaloacetate ⇌ (2S,3S)-2-methylcitrate + coenzyme A + H+  (cytosol)
   Genes: FisN_16Hh174 and FisN_16Lh174

2. aconitate hydratase 2 / 2-methylisocitrate dehydratase
   (2R,3S)-2-methylisocitrate ⇌ cis-2-methylaconitate + H2O  (cytosol)
   Genes: FisN_31Lh083 and FisN_31Hh083

3. (2S,3R)-3-Hydroxybutane-1,2,3-tricarboxylate pyruvate-lyase
   (2R,3S)-2-methylisocitrate ⇌ succinate + pyruvate  (cytosol)
   Genes: (FisN_12Lh336 and FisN_12Hh336) or (FisN_17Hh046 and FisN_17Lh046) or (FisN_4Lu588)

Genes: FisN_16Hh174, FisN_16Lh174, FisN_31Lh083, FisN_31Hh083, FisN_12Lh336, FisN_12Hh336, FisN_17Hh046, FisN_17Lh046, FisN_4Lu588

Subsystem: 2-methylcitrate cycle II